Pyruvate metabolism - Duganella zoogloeoides
KEGG pathway dzo00620
Organism: Duganella zoogloeoides (Prokaryotes > Bacteria > Betaproteobacteria > Duganella)
Genes are placed on KEGG's reference pathway by orthology. The organism may not use every step.
Class: Metabolism > Carbohydrate metabolism

## Pyruvate oxidation, pyruvate => acetyl-CoA (module M00307, complete in this genome)
Step 1: Pyruvate + Thiamin diphosphate => 2-(alpha-Hydroxyethyl)thiamine diphosphate. Pyruvate + Thiamin diphosphate <=> 2-(alpha-Hydroxyethyl)thiamine diphosphate + CO2 (R00014, EC 1.2.4.1). Catalysed by pyruvate dehydrogenase E1 component: aceE (SR858_04350).
Step 2: 2-(alpha-Hydroxyethyl)thiamine diphosphate + Enzyme N6-(lipoyl)lysine <=> [Dihydrolipoyllysine-residue acetyltransferase] S-acetyldihydrolipoyllysine + Thiamin diphosphate (R03270, EC 1.2.4.1). Catalysed by pyruvate dehydrogenase E1 component: aceE.
Step 3: [Dihydrolipoyllysine-residue acetyltransferase] S-acetyldihydrolipoyllysine <=> Acetyl-CoA + Enzyme N6-(dihydrolipoyl)lysine. Acetyl-CoA + Enzyme N6-(dihydrolipoyl)lysine <=> CoA + [Dihydrolipoyllysine-residue acetyltransferase] S-acetyldihydrolipoyllysine (R02569, EC 2.3.1.12). Catalysed by pyruvate dehydrogenase E2 component (dihydrolipoyllysine-residue acetyltransferase): aceF (SR858_04355).
* Alternative to steps 1-3: Pyruvate => Acetyl-CoA. Pyruvate + CoA + NAD+ <=> Acetyl-CoA + CO2 + NADH + H+ (R00209, EC 1.2.1.104). Catalysed by pyruvate dehydrogenase E1 component: aceE; dihydrolipoyl dehydrogenase: lpdA (SR858_04360), lpdA (SR858_18515), SR858_27010; pyruvate dehydrogenase E2 component (dihydrolipoyllysine-residue acetyltransferase): aceF.
Step 4: Enzyme N6-(dihydrolipoyl)lysine <=> Enzyme N6-(lipoyl)lysine. Enzyme N6-(dihydrolipoyl)lysine + NAD+ <=> Enzyme N6-(lipoyl)lysine + NADH + H+ (R07618, EC 1.8.1.4). Catalysed by dihydrolipoyl dehydrogenase: lpdA, SR858_27010.

## Phosphate acetyltransferase-acetate kinase pathway, acetyl-CoA => acetate (module M00579, complete in this genome)
Step 1: Acetyl-CoA <=> Acetyl phosphate. Acetyl-CoA + Orthophosphate <=> CoA + Acetyl phosphate (R00230, EC 2.3.1.8). Catalysed by phosphate acetyltransferase: SR858_12900.
Step 2: Acetyl phosphate <=> Acetate. ATP + Acetate <=> ADP + Acetyl phosphate (R00315, EC 2.7.2.1). Catalysed by acetate kinase: SR858_12895.

## CAM (Crassulacean acid metabolism), dark (module M00168, complete in this genome)
Step 1: Phosphoenolpyruvate + CO2 => Oxaloacetate. Orthophosphate + Oxaloacetate <=> H2O + Phosphoenolpyruvate + CO2 (R00345, EC 4.1.1.31). Catalysed by phosphoenolpyruvate carboxylase: ppc (SR858_06925).
Step 2: Oxaloacetate <=> (S)-Malate. (S)-Malate + NAD+ <=> Oxaloacetate + NADH + H+ (R00342, EC 1.1.1.37). Catalysed by malate dehydrogenase: SR858_18600.

## Further reactions
* (S)-Malate <=> Pyruvate + CO2. (S)-Malate + NADP+ <=> Pyruvate + CO2 + NADPH + H+ (R00216, EC 1.1.1.40). Catalysed by malate dehydrogenase (oxaloacetate-decarboxylating)(NADP+): SR858_01420, SR858_07305.
* Pyruvate <=> Phosphoenolpyruvate. ATP + Pyruvate + H2O <=> AMP + Phosphoenolpyruvate + Orthophosphate (R00199, EC 2.7.9.2). Catalysed by pyruvate, water dikinase: ppsA (SR858_14285).
* Phosphoenolpyruvate => Pyruvate. ATP + Pyruvate <=> ADP + Phosphoenolpyruvate (R00200, EC 2.7.1.40). Catalysed by pyruvate kinase: pyk (SR858_01310).
* Acetate <=> Acetyl adenylate. ATP + Acetate <=> Diphosphate + Acetyl adenylate (R00316, EC 6.2.1.1). Catalysed by acetyl-CoA synthetase: acs (SR858_20795).
* Acetyl adenylate <=> Acetyl-CoA. Acetyl adenylate + CoA <=> AMP + Acetyl-CoA (R00236, EC 6.2.1.1). Catalysed by acetyl-CoA synthetase: acs.
* Acetyl-CoA => Acetoacetyl-CoA. 2 Acetyl-CoA <=> CoA + Acetoacetyl-CoA (R00238, EC 2.3.1.9). Catalysed by acetyl-CoA C-acetyltransferase: SR858_25730, SR858_26775.
* Acetyl-CoA => (S)-Malate. (S)-Malate + CoA <=> Acetyl-CoA + H2O + Glyoxylate (R00472, EC 2.3.3.9). Catalysed by malate synthase: aceB (SR858_10950).
* Pyruvate => Acetate. Pyruvate + Ubiquinone + H2O <=> Acetate + Ubiquinol + CO2 (R03145, EC 1.2.5.1). Catalysed by pyruvate dehydrogenase (quinone): SR858_13180, poxB (SR858_13575).
* Acetate <=> Acetyl-CoA. Succinyl-CoA + Acetate <=> Acetyl-CoA + Succinate (R10343, EC 2.8.3.18). Catalysed by succinyl-CoA:acetate CoA-transferase: SR858_18635.
* Acetyl-CoA => Malonyl-CoA. ATP + Acetyl-CoA + HCO3- <=> ADP + Orthophosphate + Malonyl-CoA (R00742, EC 6.4.1.2). Catalysed by acetyl-CoA carboxylase, biotin carboxylase subunit: accC (SR858_22445); acetyl-CoA carboxylase carboxyl transferase subunit alpha: SR858_07920; acetyl-CoA carboxylase carboxyl transferase subunit beta: accD (SR858_05920); acetyl-CoA carboxylase biotin carboxyl carrier protein: accB (SR858_22440).
* Acetyl-CoA => alpha-Isopropylmalate. alpha-Isopropylmalate + CoA <=> Acetyl-CoA + 3-Methyl-2-oxobutanoic acid + H2O (R01213, EC 2.3.3.13). Catalysed by 2-isopropylmalate synthase: leuA (SR858_07280).
* (R)-Lactate <=> Pyruvate. (R)-Lactate + NAD+ <=> Pyruvate + NADH + H+ (R00704, EC 1.1.1.28). Catalysed by D-lactate dehydrogenase: SR858_07105.
* Phosphoenolpyruvate => Pyruvate. Nucleoside triphosphate + Pyruvate <=> NDP + Phosphoenolpyruvate (R02320, EC 2.7.1.40). Catalysed by pyruvate kinase: pyk.
* Oxaloacetate <=> Phosphoenolpyruvate. GTP + Oxaloacetate <=> GDP + Phosphoenolpyruvate + CO2 (R00431, EC 4.1.1.32). Catalysed by phosphoenolpyruvate carboxykinase (GTP): SR858_27285.
* Oxaloacetate <=> Phosphoenolpyruvate. ITP + Oxaloacetate <=> IDP + Phosphoenolpyruvate + CO2 (R00726, EC 4.1.1.32). Catalysed by phosphoenolpyruvate carboxykinase (GTP): SR858_27285.
* (S)-Malate <=> Fumarate. (S)-Malate <=> Fumarate + H2O (R01082, EC 4.2.1.2). Catalysed by fumarate hydratase, class I: SR858_20805; fumarate hydratase, class II: fumC (SR858_20245).
* (S)-Malate <=> Oxaloacetate. (S)-Malate + FAD <=> Oxaloacetate + FADH2 (R01257, EC 1.1.5.4). Catalysed by malate dehydrogenase (quinone): mqo (SR858_22595).
* (S)-Lactate => Pyruvate. (S)-Lactate + 2 Ferricytochrome c <=> Pyruvate + 2 Ferrocytochrome c + 2 H+ (R00196, EC 1.1.2.3). Catalysed by L-lactate dehydrogenase (cytochrome): lldD (SR858_13505).
* Acetaldehyde <=> Acetate. Acetaldehyde + NAD+ + H2O <=> Acetate + NADH + H+ (R00710, EC 1.2.1.3). Catalysed by aldehyde dehydrogenase (NAD+): SR858_21480.
* Acetaldehyde <=> Acetate. Acetaldehyde + NADP+ + H2O <=> Acetate + NADPH + H+ (R00711, EC 1.2.1.-). Catalysed by aldehyde dehydrogenase: adh (SR858_01915).
* Ethanol <=> Acetaldehyde. Ethanol + NAD+ <=> Acetaldehyde + NADH + H+ (R00754, EC 1.1.1.1). Catalysed by S-(hydroxymethyl)glutathione dehydrogenase / alcohol dehydrogenase: SR858_02575, SR858_13470.
* (R)-S-Lactoylglutathione => (R)-Lactate. (R)-S-Lactoylglutathione + H2O <=> Glutathione + (R)-Lactate (R01736, EC 3.1.2.6). Catalysed by hydroxyacylglutathione hydrolase: gloB (SR858_10955).
* (R)-Lactaldehyde <=> Methylglyoxal. (R)-Lactaldehyde + NAD+ <=> Methylglyoxal + NADH + H+ (R02527, EC 1.1.1.79). Catalysed by glyoxylate/hydroxypyruvate reductase: SR858_26670.
* (R)-S-Lactoylglutathione <=> Methylglyoxal. (R)-S-Lactoylglutathione <=> Glutathione + Methylglyoxal (R02530, EC 4.4.1.5). Catalysed by lactoylglutathione lyase: gloA (SR858_00965).
* Ethanol => Acetaldehyde. Ethanol + Ubiquinone <=> Acetaldehyde + Ubiquinol (R09479, EC 1.1.5.5). Catalysed by alcohol dehydrogenase (quinone), cytochrome c subunit: SR858_00240, SR858_25630.

## Compounds on the reference map, across all species
Pyruvate; Acetyl-CoA; Acetate; Oxaloacetate; Succinate; Formate; Thiamin diphosphate; Phosphoenolpyruvate; Malonyl-CoA; Acetaldehyde; Fumarate; (S)-Malate; (S)-Lactate; Acetyl phosphate; (R)-Lactate; Acetoacetyl-CoA; (S)-Lactaldehyde; Ethanol; Methylglyoxal; (R)-Lactaldehyde; (R)-2-Hydroxybutane-1,2,4-tricarboxylate; (R)-2-Ethylmalate; alpha-Isopropylmalate; Acetylenedicarboxylate; (R)-S-Lactoylglutathione; 2-Hydroxyethylenedicarboxylate; 2-(alpha-Hydroxyethyl)thiamine diphosphate; Acetyl adenylate; 2-Propylmalate; Enzyme N6-(lipoyl)lysine; Enzyme N6-(dihydrolipoyl)lysine; [Dihydrolipoyllysine-residue acetyltransferase] S-acetyldihydrolipoyllysine

## Modules complete in this genome
* Phosphate acetyltransferase-acetate kinase pathway, acetyl-CoA => acetate (M00579)
* CAM (Crassulacean acid metabolism), dark (M00168)
* Pyruvate oxidation, pyruvate => acetyl-CoA (M00307)

## Related pathways
* Glycolysis / Gluconeogenesis; Citrate cycle (TCA cycle); Fatty acid biosynthesis; Alanine, aspartate and glutamate metabolism; Glycine, serine and threonine metabolism; Valine, leucine and isoleucine biosynthesis; Lysine biosynthesis; Glyoxylate and dicarboxylate metabolism; Propanoate metabolism; Butanoate metabolism; Nicotinate and nicotinamide metabolism
